Organism: Mycolicibacterium fluoranthenivorans. Proteins placed by automatic annotation (unreviewed entries).

Sub-pathway: succinyl-CoA from propanoyl-CoA
Step 3 of 3: methylmalonyl-CoA mutase (EC 5.4.99.2). Genes: FHU31_002945 (A0A7X5U085)
  (R)-methylmalonyl-CoA = succinyl-CoA [RHEA:22888]

Pathway: propanoyl-CoA degradation (metabolic intermediate metabolism) in Mycolicibacterium fluoranthenivorans.
